Nucleotide Metabolism in Frankia casuarinae CcI3
Subsystem of EMBL GEMs Frankia casuarinae CcI3, a genome-scale metabolic model of Frankia casuarinae CcI3. It holds 3 reactions and 4 genes.
The model file names no subsystems; reactions are grouped by the subsystem or pathway that their identifiers have in BiGG, VMH, KEGG or MetaCyc, so a group may be only a fragment of its pathway.

reaction | equation | compartment | EC | gene rule | PMID
Adenylate kinase (Inorganic triphosphate) | AMP + Inorganic triphosphate <=> ADP + Diphosphate | cytosol | 2.7.4.3 | WP_011435058.1 or WP_011437396.1 | -
CTP synthase  NH3 | ATP + Ammonium + UTP => ADP + CTP + 2 H+ + Phosphate | cytosol | 6.3.4.2 | WP_011437542.1 | -
5-Methylcytosine aminohydrolase | H+ + H2O + 5-Methylcytosine <=> Ammonium + Thymine | cytosol | 3.5.4.1 | WP_011434746.1 | -

Genes: WP_011435058.1, WP_011437396.1, WP_011437542.1, WP_011434746.1